Organism: Collimonas arenae. Proteins placed by automatic annotation (unreviewed entries).

Member: dTDP-4-dehydrorhamnose 3,5-epimerase (EC 5.1.3.13). Genes: LT85_0889 (A0A0A1F8P6), rfbC (CAter282_0775, A0A127PLM8)
  dTDP-4-dehydro-6-deoxy-alpha-D-glucose = dTDP-4-dehydro-beta-L-rhamnose [RHEA:16969]
Member: dTDP-4-dehydrorhamnose reductase (EC 1.1.1.133). Genes: LT85_0890 (A0A0A1F8E1), rfbD (CAter282_0776, A0A127QEU9)
  dTDP-beta-L-rhamnose + NADP(+) = dTDP-4-dehydro-beta-L-rhamnose + NADPH + H(+) [RHEA:21796]

Pathway: dTDP-L-rhamnose biosynthesis (carbohydrate biosynthesis) in Collimonas arenae.
